# Photosynthesis > photophosphorylation > photosystem II > PS-II complex > component PsbH

Organism: Aegilops tauschii
Source: MapMan bin assignment (PLAZA 5.0)

Genes assigned to this bin (8):
AET7Gv20662500, AET1Gv20470100, AET3Gv21010200, AET2Gv20632300, AET5Gv21238700, AET4Gv20086000, AET6Gv20330000, AET2Gv20561500

Identifier: 1.1.1.2.3
Parent bin: Photosynthesis > photophosphorylation > photosystem II > PS-II complex
